EMBL GEMs Sphingomonas sanxanigenens DSM 19645 NX02: Valine, leucine and isoleucine degradation
Organism: Sphingomonas sanxanigenens DSM 19645 NX02
5 reactions and 4 genes.
The model file names no subsystems; reactions are grouped by the subsystem or pathway that their identifiers have in BiGG, VMH, KEGG or MetaCyc, so a group may be only a fragment of its pathway.

reaction | equation | compartment | EC | gene rule | PMID
ECOAH12: 3-hydroxyacyl-CoA dehydratase (3-hydroxyisobutyryl-CoA) (mitochondria) | H2O + 2-Methylprop-2-enoyl-CoA -> (S)-3-Hydroxyisobutyryl-CoA | cytosol | 4.2.1.17 | - | -
ECOAH9ir: 2 Methylprop 2 enoyl CoA  2 Methylbut 2 enoyl CoA | H2O + Trans-2-Methylbut-2-enoyl-CoA <-> (S)-3-Hydroxy-2-methylbutyryl-CoA | cytosol | 4.2.1.17 | WP_025291287.1 | -
HACD9: 3 hydroxyacyl CoA dehydrogenase  2 Methylacetoacetyl CoA | NAD+ + (S)-3-Hydroxy-2-methylbutyryl-CoA <-> H+ + NADH + 2-Methyl-3-acetoacetyl-CoA | cytosol | 1.1.1.35 | WP_025290591.1 | -
MACCOAT: 2-Methylacetyl-CoA thiolase | CoA + 2-Methyl-3-acetoacetyl-CoA -> Acetyl-CoA + Propanoyl-CoA | cytosol | 2.3.1.9 | WP_004206969.1 or WP_025290169.1 | -
OIVD3: 2-oxoisovalerate dehydrogenase (acylating; 3-methyl-2-oxopentanoate) | (S)-3-Methyl-2-oxopentanoate + CoA + NAD+ -> CO2 + NADH + 2-Methylbutanoyl-CoA | cytosol | 1.2.1.25 | - | -